Thiamine metabolism in Sphingobium amiense NBRC 102518
Subsystem of AGORA2 Sphingobium amiense NBRC 102518, a genome-scale metabolic model of Sphingobium amiense NBRC 102518, version 2.01. It holds 7 reactions and 8 genes.

1. 4-amino-5-hydroxymethyl-2-methylpyrimidine synthetase (AHMMPS)
   5-amino-1-(5-phospho-D-ribosyl)imidazole + H2O => 4-Amino-5-hydroxymethyl-2-methylpyrimidine + glycolaldehyde + 0.5 O2 + phosphate  (cytosol)
   Genes: SAM01S_RS16415

2. hydroxymethylpyrimidine kinase (ATP) (HMPK1), EC 2.7.1.49
   4-Amino-5-hydroxymethyl-2-methylpyrimidine + ATP => 4-Amino-2-methyl-5-phosphomethylpyrimidine + ADP + H+  (cytosol)
   Genes: SAM01S_RS07260

3. phosphomethylpyrimidine kinase (PMPK), EC 2.7.4.7
   4-Amino-2-methyl-5-phosphomethylpyrimidine + ATP => 2-Methyl-4-amino-5-hydroxymethylpyrimidine diphosphate + ADP  (cytosol)
   Genes: SAM01S_RS07260

4. thiamine-phosphate diphosphorylase (TMPPP), EC 2.5.1.3
   2-Methyl-4-amino-5-hydroxymethylpyrimidine diphosphate + 4-Methyl-5-(2-phosphoethyl)-thiazole + H+ => Diphosphate + Thiamin monophosphate  (cytosol)
   Genes: SAM01S_RS14325

5. thiamine-phosphate kinase (TMPK), EC 2.7.4.16
   ATP + Thiamin monophosphate => ADP + Thiamine diphosphate  (cytosol)
   Genes: SAM01S_RS08465

6. 4-amino-2-methyl-5-phosphomethylpyrimidine synthetase (AMPMS2)
   5-amino-1-(5-phospho-D-ribosyl)imidazole + H2O + NAD+ => 4-Amino-2-methyl-5-phosphomethylpyrimidine + 2 Formate + 3 H+ + NADH  (cytosol)

7. thiazole phosphate synthesis (THZPSN)
   ATP + L-cysteine + 1-deoxy-D-xylulose 5-phosphate + L-tyrosine => 4-Hydroxy-benzyl alcohol + 4-Methyl-5-(2-phosphoethyl)-thiazole + L-alanine + AMP + CO2 + H2O + H+ + Diphosphate  (cytosol)
   Genes: SAM01S_RS19610 and unknown gene and (SAM01S_RS02720 or SAM01S_RS02725 or SAM01S_RS02885) and unknown genes

Genes: SAM01S_RS16415, SAM01S_RS07260, SAM01S_RS19610, SAM01S_RS02720, SAM01S_RS02725, SAM01S_RS02885, SAM01S_RS08465, SAM01S_RS14325